Organism: Chitinasiproducens palmae. Proteins placed by automatic annotation (unreviewed entries).

Sub-pathway: L-serine from 3-phospho-D-glycerate
Step 1 of 3: phosphoglycerate dehydrogenase (EC 1.1.1.95); 2-oxoglutarate reductase (EC 1.1.1.399). Genes: SAMN05216551_101233 (A0A1H2PJ91)
  (2R)-3-phosphoglycerate + NAD(+) = 3-phosphooxypyruvate + NADH + H(+) [RHEA:12641]
  (R)-2-hydroxyglutarate + NAD(+) = 2-oxoglutarate + NADH + H(+) [RHEA:49612]
Step 2 of 3: phosphoserine transaminase (EC 2.6.1.52). Genes: serC (SAMN05216551_11520, A0A1H2PV30)
  O-phospho-L-serine + 2-oxoglutarate = 3-phosphooxypyruvate + L-glutamate [RHEA:14329]
  4-(phosphooxy)-L-threonine + 2-oxoglutarate = (R)-3-hydroxy-2-oxo-4-phosphooxybutanoate + L-glutamate [RHEA:16573]
Step 3 of 3: phosphoserine phosphatase (EC 3.1.3.3). Genes: SAMN05216551_11920 (A0A1H2PW82)
  O-phospho-D-serine + H2O = D-serine + phosphate [RHEA:24873]
  O-phospho-L-serine + H2O = L-serine + phosphate [RHEA:21208]

Pathway: L-serine biosynthesis (amino-acid biosynthesis) in Chitinasiproducens palmae.
